Protein sumoylation in Eubucco bourcierii

Class: Protein modification. Proteins placed by automatic annotation (unreviewed entries).

Other members. Genes: Pias1 (EUBBOU_R13480, A0A7K8X7E2), Nsmce2 (EUBBOU_R12692, A0A7K8XNS5), Pias4 (EUBBOU_R03425, A0A7K8XQS1), Pias2 (EUBBOU_R14862, A0A7K8XXA0)
